Pathway: Efferocytosis - Entomobacter blattae
KEGG pathway ebla04148
Organism: Entomobacter blattae (Prokaryotes > Bacteria > Alphaproteobacteria > Entomobacter)
The steps and any description are KEGG's general ones. This genome's genes are matched to them by orthology.
Class: Cellular Processes > Transport and catabolism

Genes
  ldc (JGUZn3_08400): Lysine/ornithine decarboxylase [K01581; EC 4.1.1.17]
  petC (JGUZn3_01540): Cytochrome b6-f complex iron-sulfur subunit [K00411; EC 7.1.1.8]
